L-histidine degradation into L-glutamate in Streptomyces zhaozhouensis

Class: Amino-acid degradation. Proteins placed by automatic annotation (unreviewed entries).

Sub-pathway: N-formimidoyl-L-glutamate from L-histidine
Step 1 of 3: histidine ammonia-lyase (EC 4.3.1.3). Genes: SAMN06297387_104239 (A0A286DTT7)
  L-histidine = trans-urocanate + NH4(+) [RHEA:21232]
Step 2 of 3: urocanate hydratase (EC 4.2.1.49). Genes: hutU (SAMN06297387_12161, A0A286E2W2)
  4-imidazolone-5-propanoate = trans-urocanate + H2O [RHEA:13101]
Step 3 of 3: imidazolonepropionase (EC 3.5.2.7). Genes: hutI (SAMN06297387_12158, A0A286E2U8)
  4-imidazolone-5-propanoate + H2O = N-formimidoyl-L-glutamate [RHEA:23660]
